Pyrimidine synthesis in Streptococcus gallolyticus subsp gallolyticus ATCC BAA 2069
Subsystem of AGORA2 Streptococcus gallolyticus subsp gallolyticus ATCC BAA 2069, a genome-scale metabolic model of Streptococcus gallolyticus subsp gallolyticus ATCC BAA 2069, version 2.01. It holds 22 reactions and 17 genes.

- 2 ATP + L-glutamine + H2O + Bicarbonate -> 2 ADP + Carbamoyl phosphate + L-glutamate + 2 H+ + phosphate in the cytosol. Carbamoyl-Phosphate Synthase (Glutamine-Hydrolysing) (EC 6.3.5.5), encoded by 990317.3.1315_1.peg or 990317.3.1316_4.peg.
- L-aspartate + Carbamoyl phosphate -> N-Carbamoyl-L-aspartate + H+ + phosphate in the cytosol. aspartate carbamoyltransferase (EC 2.1.3.2), encoded by 990317.3.1317_5.peg.
- (S)-dihydroorotate + H2O <-> N-Carbamoyl-L-aspartate + H+ in the cytosol. Dihydroorotase (EC 3.5.2.3), encoded by 990317.3.944_6.peg.
- ATP + L-glutamine + H2O + UTP -> ADP + CTP + L-glutamate + 2 H+ + phosphate in the cytosol. CTP Synthase (Glutamine) (EC 6.3.4.2), encoded by 990317.3.281_19.peg.
- (S)-dihydroorotate + Fumarate -> Orotate + Succinate in the cytosol. Fumarate dependent DHORD (EC 1.3.98.1), encoded by 990317.3.577_9.peg.
- Orotate + 5-Phospho-alpha-D-ribose 1-diphosphate -> Orotidine 5-phosphate + Diphosphate in the cytosol. Orotidine-5-phosphate pyrophosphate phosphoribosyltransferase (EC 2.4.2.10), encoded by 990317.3.940_13.peg.
- H+ + Orotidine 5-phosphate -> CO2 + UMP in the cytosol. Orotidine-5-Phosphate Decarboxylase (EC 4.1.1.23), encoded by 990317.3.938_14.peg.
- ATP + Uridine -> ADP + H+ + UMP in the cytosol. Uridine Kinase (ATP:Uridine) (EC 2.7.1.213, 2.7.1.48), encoded by SGGBAA2069_RS03935 or udk.
- Cytidine + dCTP -> CMP + dCDP + H+ in the cytosol. cytidine kinase (dCTP:Cytidine) (EC 2.7.1.48), encoded by SGGBAA2069_RS03935.
- Cytidine + dUTP -> CMP + dUDP + H+ in the cytosol. cytidine kinase (dUTP:Cytidine) (EC 2.7.1.48), encoded by SGGBAA2069_RS03935.
- Cytidine + dATP -> CMP + dADP + H+ in the cytosol. cytidine kinase (dATP:Cytidine) (EC 2.7.1.48), encoded by SGGBAA2069_RS03935.
- Cytidine + dGTP -> CMP + dGDP + H+ in the cytosol. cytidine kinase (dGTP:Cytidine) (EC 2.7.1.48), encoded by SGGBAA2069_RS03935.
- Cytidine + dTTP -> CMP + dTDP + H+ in the cytosol. cytidine kinase (dTTP:Cytidine) (EC 2.7.1.48), encoded by SGGBAA2069_RS03935.
- GTP + Uridine -> GDP + H+ + UMP in the cytosol. uridine kinase (GTP:Uridine) (EC 2.7.1.48), encoded by SGGBAA2069_RS03935 or udk.
- ITP(3-) + Uridine -> H+ + IDP(3-) + UMP in the cytosol. uridine kinase (ITP:Uridine) (EC 2.7.1.48), encoded by SGGBAA2069_RS03935 or udk.
- Uridine + UTP -> H+ + UDP + UMP in the cytosol. uridine kinase (UTP:Uridine) (EC 2.7.1.48), encoded by SGGBAA2069_RS03935.
- dCTP + Uridine -> dCDP + H+ + UMP in the cytosol. uridine kinase (dCTP:Uridine) (EC 2.7.1.48), encoded by SGGBAA2069_RS03935.
- dUTP + Uridine -> dUDP + H+ + UMP in the cytosol. uridine kinase (dUTP:Uridine) (EC 2.7.1.48), encoded by SGGBAA2069_RS03935.
- dATP + Uridine -> dADP + H+ + UMP in the cytosol. uridine kinase (dATP:Uridine) (EC 2.7.1.48), encoded by SGGBAA2069_RS03935.
- dGTP + Uridine -> dGDP + H+ + UMP in the cytosol. uridine kinase (dGTP:Uridine) (EC 2.7.1.48), encoded by SGGBAA2069_RS03935.
- dTTP + Uridine -> dTDP + H+ + UMP in the cytosol. uridine kinase (dTTP:Uridine) (EC 2.7.1.48), encoded by SGGBAA2069_RS03935.
- alpha-D-Ribose 5-phosphate + uracil <-> H2O + Pseudouridine 5-phosphate in the cytosol. yUMP synthetase (EC 4.2.1.70), encoded by (SGGBAA2069_RS01625 and SGGBAA2069_RS06025) or (unknown gene and (FOC63_RS01590 or SGGBAA2069_RS09020) and (SGGBAA2069_RS03435 or SGGBAA2069_RS07430) and SGGBAA2069_RS06925 and unknown genes.